Aminoacyl-tRNA synthetases in methanogenic archaeon ISO4-H5

Genome GCA_001560915.1 (Thermoplasmatota); 22 of 26 orthologous groups present.

- AlaS, Alanyl-tRNA synthetase (COG0013; EC 6.1.1.7): AR505_0198 (AMH93920.1, 391 aa), AR505_1448 (AMH95163.1, 591 aa)
  tRNA(Ala) + L-alanine + ATP = L-alanyl-tRNA(Ala) + AMP + diphosphate
- AsnS, Aspartyl/asparaginyl-tRNA synthetase (COG0017; EC 6.1.1.22): AR505_1150 (AMH94868.1, 434 aa)
  tRNA(Asn) + L-asparagine + ATP = L-asparaginyl-tRNA(Asn) + AMP + diphosphate + H(+)
- ArgS, Arginyl-tRNA synthetase (COG0018; EC 6.1.1.19): AR505_0253 (AMH93975.1, 581 aa)
  tRNA(Arg) + L-arginine + ATP = L-arginyl-tRNA(Arg) + AMP + diphosphate
- AspS, Aspartyl-tRNA synthetase (COG0173; EC 6.1.1.12): AR505_0200 (AMH93922.1, 605 aa)
  tRNA(Asp) + L-aspartate + ATP = L-aspartyl-tRNA(Asp) + AMP + diphosphate
- CysS, Cysteinyl-tRNA synthetase (COG0215; EC 6.1.1.16): AR505_1191 (AMH94906.1, 474 aa)
  tRNA(Cys) + L-cysteine + ATP = L-cysteinyl-tRNA(Cys) + AMP + diphosphate
- GatA, Asp-tRNAAsn/Glu-tRNAGln amidotransferase A subunit or related amidase (COG0154; EC 6.3.5.7): AR505_0202 (AMH93924.1, 442 aa)
  L-glutamyl-tRNA(Gln) + L-glutamine + ATP + H2O = L-glutaminyl-tRNA(Gln) + L-glutamate + ADP + phosphate + H(+)
- GatB, Asp-tRNAAsn/Glu-tRNAGln amidotransferase B subunit (COG0064): AR505_0201 (AMH93923.1, 446 aa)
- GatC, Asp-tRNAAsn/Glu-tRNAGln amidotransferase C subunit (COG0721): AR505_0203 (AMH93925.1, 90 aa)
- GRS1, Glycyl-tRNA synthetase (COG0423; EC 6.1.1.14): AR505_1341 (AMH95056.1, 571 aa)
  tRNA(Gly) + glycine + ATP = glycyl-tRNA(Gly) + AMP + diphosphate
- HisS, Histidyl-tRNA synthetase (COG0124; EC 6.1.1.21): AR505_0394 (AMH94115.1, 415 aa)
  tRNA(His) + L-histidine + ATP = L-histidyl-tRNA(His) + AMP + diphosphate + H(+)
- IleS, Isoleucyl-tRNA synthetase (COG0060; EC 6.1.1.5): AR505_0455 (AMH94176.1, 983 aa)
  tRNA(Ile) + L-isoleucine + ATP = L-isoleucyl-tRNA(Ile) + AMP + diphosphate
- LeuS, Leucyl-tRNA synthetase (COG0495; EC 6.1.1.4): AR505_0972 (AMH94693.1, 966 aa)
  tRNA(Leu) + L-leucine + ATP = L-leucyl-tRNA(Leu) + AMP + diphosphate
- LysS, Lysyl-tRNA synthetase (class I) (COG1384; EC 6.1.1.6): AR505_0387 (AMH94108.1, 518 aa)
  tRNA(Lys) + L-lysine + ATP = L-lysyl-tRNA(Lys) + AMP + diphosphate
- MetG, Methionyl-tRNA synthetase (COG0143; EC 6.1.1.10): AR505_0709 (AMH94430.1, 763 aa)
  tRNA(Met) + L-methionine + ATP = L-methionyl-tRNA(Met) + AMP + diphosphate
- PheS, Phenylalanyl-tRNA synthetase alpha subunit (COG0016; EC 6.1.1.20): AR505_0248 (AMH93970.1, 509 aa)
  tRNA(Phe) + L-phenylalanine + ATP = L-phenylalanyl-tRNA(Phe) + AMP + diphosphate + H(+)
- PheT, Phenylalanyl-tRNA synthetase beta subunit (COG0072; EC 6.1.1.20): AR505_0767 (AMH94488.1, 552 aa)
  tRNA(Phe) + L-phenylalanine + ATP = L-phenylalanyl-tRNA(Phe) + AMP + diphosphate + H(+)
- ProS, Prolyl-tRNA synthetase (COG0442; EC 6.1.1.15): AR505_1684 (AMH95399.1, 477 aa)
  tRNA(Pro) + L-proline + ATP = L-prolyl-tRNA(Pro) + AMP + diphosphate
- SerS, Seryl-tRNA synthetase (COG0172; EC 6.1.1.11): AR505_1325 (AMH95040.1, 274 aa), AR505_1426 (AMH95141.1, 429 aa)
  (1) tRNA(Ser) + L-serine + ATP = L-seryl-tRNA(Ser) + AMP + diphosphate + H(+). (2) tRNA(Sec) + L-serine + ATP = L-seryl-tRNA(Sec) + AMP + diphosphate + H(+)
- TrpS, Tryptophanyl-tRNA synthetase (COG0180; EC 6.1.1.2): AR505_0247 (AMH93969.1, 373 aa)
  tRNA(Trp) + L-tryptophan + ATP = L-tryptophyl-tRNA(Trp) + AMP + diphosphate + H(+)
- TyrS, Tyrosyl-tRNA synthetase (COG0162; EC 6.1.1.1): AR505_1494 (AMH95209.1, 382 aa)
  tRNA(Tyr) + L-tyrosine + ATP = L-tyrosyl-tRNA(Tyr) + AMP + diphosphate + H(+)
- ThrS, Threonyl-tRNA synthetase (COG0441; EC 6.1.1.3): AR505_0397 (AMH94118.1, 587 aa)
  tRNA(Thr) + L-threonine + ATP = L-threonyl-tRNA(Thr) + AMP + diphosphate + H(+)
- ValS, Valyl-tRNA synthetase (COG0525; EC 6.1.1.9): AR505_1339 (AMH95054.1, 874 aa)
  tRNA(Val) + L-valine + ATP = L-valyl-tRNA(Val) + AMP + diphosphate
Not found in this genome: GlyS (COG0751), GlyQ (COG0752), LysU (COG1190), SepRS (COG2024)
